Vesicle trafficking > post-Golgi trafficking > clathrin coated vesicle (CCV) machinery > TPLATE cargo co-adaptor complex > component TWD40
Carica papaya, MapMan bin assignment (PLAZA 5.0)

Identifier: 22.3.1.7.4
Parent bin: Vesicle trafficking > post-Golgi trafficking > clathrin coated vesicle (CCV) machinery > TPLATE cargo co-adaptor complex

Genes assigned to this bin (2):
- Cpa.g.sc6.378
- Cpa.g.sc17.18
